Alanine, aspartate and glutamate metabolism - Microbacterium lemovicicum
KEGG pathway mlv00250
Organism: Microbacterium lemovicicum (Prokaryotes > Bacteria > Actinomycetota > Microbacterium)
Derived from the reference map by orthology, which does not show that the pathway is active here.
Class: Metabolism > Amino acid metabolism

GABA (gamma-Aminobutyrate) shunt (module M00027, partly present):
Step 1: L-Glutamate => 4-Aminobutanoate. Reaction R00261. No gene is listed for this step.
Step 2: 4-Aminobutanoate <=> Succinate semialdehyde. 4-Aminobutanoate + 2-Oxoglutarate <=> Succinate semialdehyde + L-Glutamate (R01648, EC 2.6.1.19). Catalysed by 4-aminobutyrate aminotransferase / (S)-3-amino-2-methylpropionate transaminase / 5-aminovalerate transaminase: gabT (CVS47_02506).
Step 3: Succinate semialdehyde => Succinate. Succinate semialdehyde + NAD+ + H2O <=> Succinate + NADH + H+ (R00713, EC 1.2.1.16). Catalysed by succinate-semialdehyde dehydrogenase / glutarate-semialdehyde dehydrogenase: sad_1 (CVS47_00670), davD (CVS47_02452), sad_2 (CVS47_02502). Alternatively: Succinate semialdehyde + NADP+ + H2O <=> Succinate + NADPH + H+ (R00714, EC 1.2.1.16, 1.2.1.79). Catalysed by succinate-semialdehyde dehydrogenase / glutarate-semialdehyde dehydrogenase: sad_1, davD, sad_2.

Further reactions:
- L-Glutamate <=> Ammonia + 2-Oxoglutarate. L-Glutamate + NADP+ + H2O <=> 2-Oxoglutarate + Ammonia + NADPH + H+ (R00248, EC 1.4.1.13). Catalysed by glutamate synthase (NADPH) large chain: gltB (CVS47_01344); glutamate synthase (NADPH) small chain: gltD (CVS47_01343).
- L-Glutamine + 2-Oxoglutarate => L-Glutamate. 2 L-Glutamate + NADP+ <=> L-Glutamine + 2-Oxoglutarate + NADPH + H+ (R00114, EC 1.4.1.13). Catalysed by glutamate synthase (NADPH) large chain: gltB; glutamate synthase (NADPH) small chain: gltD.
- L-Glutamate => L-Glutamine. ATP + L-Glutamate + Ammonia <=> ADP + Orthophosphate + L-Glutamine (R00253, EC 6.3.1.2). Catalysed by glutamine synthetase: ipuC (CVS47_00260), glnA_1 (CVS47_01458), glnA_2 (CVS47_01460), glnA_3 (CVS47_01479), glnA_4 (CVS47_01481).
- L-Glutamine => Ammonia + L-Glutamate. L-Glutamine + H2O <=> L-Glutamate + Ammonia (R00256, EC 3.5.1.2, 6.3.5.5). Catalysed by carbamoyl-phosphate synthase large subunit: carB (CVS47_01363); carbamoyl-phosphate synthase small subunit: carA (CVS47_01364); phosphoribosylformylglycinamidine synthase subunit PurQ / glutaminase: purQ (CVS47_00108).
- L-Glutamine => Carbamoyl phosphate. 2 ATP + L-Glutamine + HCO3- + H2O <=> 2 ADP + Orthophosphate + L-Glutamate + Carbamoyl phosphate (R00575, EC 6.3.5.5). Catalysed by carbamoyl-phosphate synthase large subunit: carB; carbamoyl-phosphate synthase small subunit: carA.
- L-Glutamine => D-Glucosamine 6-phosphate. L-Glutamine + D-Fructose 6-phosphate <=> L-Glutamate + D-Glucosamine 6-phosphate (R00768, EC 2.6.1.16). Catalysed by glutamine---fructose-6-phosphate transaminase (isomerizing): glmS (CVS47_00515).
- L-Glutamine => 5-Phosphoribosylamine. 5-Phosphoribosylamine + Diphosphate + L-Glutamate <=> L-Glutamine + 5-Phospho-alpha-D-ribose 1-diphosphate + H2O (R01072, EC 2.4.2.14). Catalysed by amidophosphoribosyltransferase: purF (CVS47_00128).
- (S)-1-Pyrroline-5-carboxylate <=> L-Glutamate. (S)-1-Pyrroline-5-carboxylate + NAD+ + 2 H2O <=> L-Glutamate + NADH + H+ (R00707, EC 1.2.1.88). Catalysed by RHH-type transcriptional regulator, proline utilization regulon repressor / proline dehydrogenase / delta 1-pyrroline-5-carboxylate dehydrogenase: rocA (CVS47_02995).
- (S)-1-Pyrroline-5-carboxylate <=> L-Glutamate. (S)-1-Pyrroline-5-carboxylate + NADP+ + 2 H2O <=> L-Glutamate + NADPH + H+ (R00708, EC 1.2.1.88). Catalysed by RHH-type transcriptional regulator, proline utilization regulon repressor / proline dehydrogenase / delta 1-pyrroline-5-carboxylate dehydrogenase: rocA.
- L-Alanine <=> Pyruvate. L-Alanine + 2-Oxoglutarate <=> Pyruvate + L-Glutamate (R00258, EC 2.6.1.2). Catalysed by alanine-synthesizing transaminase: aspC_1 (CVS47_00791).
- Pyruvate => L-Alanine. L-Alanine + NAD+ + H2O <=> Pyruvate + Ammonia + NADH + H+ (R00396, EC 1.4.1.1). Catalysed by alanine dehydrogenase: ald_1 (CVS47_00955), ald_2 (CVS47_02501).
- L-Aspartate <=> Oxaloacetate. L-Aspartate + 2-Oxoglutarate <=> Oxaloacetate + L-Glutamate (R00355, EC 2.6.1.1). Catalysed by aspartate aminotransferase: aspC_2 (CVS47_02478), CVS47_02518.
- L-Aspartate => Oxaloacetate. L-Aspartate + H2O + Oxygen <=> Oxaloacetate + Ammonia + Hydrogen peroxide (R00357, EC 1.4.3.16). Catalysed by L-aspartate oxidase: nadB (CVS47_01879).
- L-Aspartate => Fumarate. L-Aspartate <=> Fumarate + Ammonia (R00490, EC 4.3.1.1). Catalysed by aspartate ammonia-lyase: aspA (CVS47_01012).
- L-Aspartate => N6-(1,2-Dicarboxyethyl)-AMP. GTP + IMP + L-Aspartate <=> GDP + Orthophosphate + N6-(1,2-Dicarboxyethyl)-AMP (R01135, EC 6.3.4.4). Catalysed by adenylosuccinate synthase: purA (CVS47_00063).
- N6-(1,2-Dicarboxyethyl)-AMP => Fumarate. N6-(1,2-Dicarboxyethyl)-AMP <=> Fumarate + AMP (R01083, EC 4.3.2.2). Catalysed by adenylosuccinate lyase: purB (CVS47_03257).
- L-Aspartate => N-Carbamoyl-L-aspartate. Carbamoyl phosphate + L-Aspartate <=> Orthophosphate + N-Carbamoyl-L-aspartate (R01397, EC 2.1.3.2). Catalysed by aspartate carbamoyltransferase catalytic subunit: pyrB (CVS47_01367).
- L-Aspartate => N-(L-Arginino)succinate. ATP + L-Citrulline + L-Aspartate <=> AMP + Diphosphate + N-(L-Arginino)succinate (R01954, EC 6.3.4.5). Catalysed by argininosuccinate synthase: argG (CVS47_00054).
- N-(L-Arginino)succinate => Fumarate. N-(L-Arginino)succinate <=> Fumarate + L-Arginine (R01086, EC 4.3.2.1). Catalysed by argininosuccinate lyase: argH (CVS47_01105).
